Organism: Vreelandella aquamarina. Proteins placed by automatic annotation (unreviewed entries).

Sub-pathway: isopentenyl diphosphate from 1-deoxy-D-xylulose 5-phosphate
Step 1 of 6: 1-deoxy-D-xylulose-5-phosphate reductoisomerase (EC 1.1.1.267). Genes: dxr (HMEPL2_30460, A0A0D7UWE6)
  2-C-methyl-D-erythritol 4-phosphate + NADP(+) = 1-deoxy-D-xylulose 5-phosphate + NADPH + H(+) [RHEA:13717]
Step 2 of 6: 2-C-methyl-D-erythritol 4-phosphate cytidylyltransferase (EC 2.7.7.60). Genes: ispD (HMEPL2_14820, A0A1N6F7T0)
  2-C-methyl-D-erythritol 4-phosphate + CTP + H(+) = 4-CDP-2-C-methyl-D-erythritol + diphosphate [RHEA:13429]
Step 3 of 6: 4-(cytidine 5'-diphospho)-2-C-methyl-D-erythritol kinase (EC 2.7.1.148). Genes: ispE (HMEPL2_38130, A0A1H8G3L7)
  4-CDP-2-C-methyl-D-erythritol + ATP = 4-CDP-2-C-methyl-D-erythritol 2-phosphate + ADP + H(+) [RHEA:18437]
Step 4 of 6: 2-C-methyl-D-erythritol 2,4-cyclodiphosphate synthase (EC 4.6.1.12). Genes: ispF (HMEPL2_14810, A0A1N6DBX8)
  4-CDP-2-C-methyl-D-erythritol 2-phosphate = 2-C-methyl-D-erythritol 2,4-cyclic diphosphate + CMP [RHEA:23864]
Step 5 of 6: (E)-4-hydroxy-3-methylbut-2-enyl-diphosphate synthase (flavodoxin) (EC 1.17.7.3). Genes: ispG (HMEPL2_31320, A0A0D7UYZ5)
  (2E)-4-hydroxy-3-methylbut-2-enyl diphosphate + oxidized [flavodoxin] + H2O + 2 H(+) = 2-C-methyl-D-erythritol 2,4-cyclic diphosphate + reduced [flavodoxin] [RHEA:43604]
Step 6 of 6: 4-hydroxy-3-methylbut-2-enyl diphosphate reductase (EC 1.17.7.4). Genes: ispH (HMEPL2_18290, A0A6F8XBK3)
  isopentenyl diphosphate + 2 oxidized [2Fe-2S]-[ferredoxin] + H2O = (2E)-4-hydroxy-3-methylbut-2-enyl diphosphate + 2 reduced [2Fe-2S]-[ferredoxin] + 2 H(+) [RHEA:24488]
  dimethylallyl diphosphate + 2 oxidized [2Fe-2S]-[ferredoxin] + H2O = (2E)-4-hydroxy-3-methylbut-2-enyl diphosphate + 2 reduced [2Fe-2S]-[ferredoxin] + 2 H(+) [RHEA:24825]

Pathway: isopentenyl diphosphate biosynthesis via DXP pathway (isoprenoid biosynthesis) in Vreelandella aquamarina.
